N(7)-methylguanine-tRNA biosynthesis in Vespula vulgaris

Class: tRNA modification. Proteins placed by automatic annotation (unreviewed entries).

Member: tRNA (guanine(46)-N(7))-methyltransferase (EC 2.1.1.33). Genes: HZH66_005275 (A0A834ND25)
  guanosine(46) in tRNA + S-adenosyl-L-methionine = N(7)-methylguanosine(46) in tRNA + S-adenosyl-L-homocysteine [RHEA:42708]
Other members. Genes: HZH66_004335 (A0A834KCE2)
